Organism: Cucumis sativus L.
Source: MapMan bin assignment (PLAZA 5.0)

Genes assigned to this bin (3):
- CsaV3_7G022700
- CsaV3_1G046530
- CsaV3_6G013770

MapMan bin: Protein homeostasis > ubiquitin-proteasome system > ubiquitin-fold protein conjugation > ubiquitin conjugation (ubiquitylation) > ubiquitin-ligase E3 activities > RING-domain E3 ligase activities > E3 ubiquitin ligase (BRG)
Identifier: 19.2.2.1.4.3.11
Parent bin: Protein homeostasis > ubiquitin-proteasome system > ubiquitin-fold protein conjugation > ubiquitin conjugation (ubiquitylation) > ubiquitin-ligase E3 activities > RING-domain E3 ligase activities
